Pathway: Streptomycin biosynthesis - Nitrosopumilus oxyclinae
KEGG pathway nox00521
Organism: Nitrosopumilus oxyclinae (Prokaryotes > Archaea > Nitrososphaerota > Nitrosopumilus)
Projected from a reference pathway through KEGG orthologs, so not all of it need apply to this organism.
Class: Metabolism > Biosynthesis of other secondary metabolites

Streptomycin is an aminocyclitol-aminoglycoside antibiotic produced by Streptomyces griseus. Streptomycin consists of aminocyclitol (streptidine), 6-deoxyhexose (streptose), and N-methyl-L-glucosamine moieties, which are formed by independent biosynthetic pathways. All of the moieties are derived from D-glucose. The streptidine moiety is synthesized via myo-inositol, which is then oxidized at C-1 and transaminated to give scyllo-inosamine. After phosphorylation, the compound is transamidinated by arginine. The same procedure is repeated at the C-3 position. The streptose moiety is made from D-glucose via a dTDP-glucose pathway. The exact biosynthetic route for the N-methyl-L-glucosamine moiety is unknown, though the biosynthetic gene cluster have been proposed.

## Reactions
* D-Glucose 1-phosphate <=> D-Glucose 6-phosphate (R08639, EC 5.4.2.2). Catalysed by phosphomannomutase / phosphoglucomutase: glmM (C5F49_01095).
* D-Glucose 6-phosphate <=> 1D-myo-Inositol 3-phosphate (R07324, EC 5.5.1.4). Catalysed by myo-inositol-1-phosphate synthase: C5F49_05665.
* 1D-myo-Inositol 3-phosphate => myo-Inositol. 1D-myo-Inositol 3-phosphate + H2O <=> myo-Inositol + Orthophosphate (R01187, EC 3.1.3.25). Catalysed by myo-inositol-1(or 4)-monophosphatase: C5F49_01430.
